One subsystem of EMBL GEMs Flaviramulus basaltis DSM 18180, a genome-scale metabolic model of Flaviramulus basaltis DSM 18180: 3 reactions and 2 genes.
The model file names no subsystems; reactions are grouped by the subsystem or pathway that their identifiers have in BiGG, VMH, KEGG or MetaCyc, so a group may be only a fragment of its pathway.

reaction | equation | compartment | EC | gene rule | PMID
Glycine C acetyltransferase  irreversible | L-2-Amino-3-oxobutanoate + CoA -> Acetyl-CoA + Glycine | cytosol | 2.3.1.37 | WP_072400532.1 | -
L-allo-Threonine Aldolase | L-Allo-threonine -> Acetaldehyde + Glycine | cytosol | 4.1.2.5 | WP_072403323.1 | -
Threonine aldolase | L-Threonine -> Acetaldehyde + Glycine | cytosol | 4.1.2.5 | WP_072403323.1 | -

Subsystem: Glycine, serine, alanine, and threonine metabolism